Organism: Chlamydia serpentis. Proteins placed by automatic annotation (unreviewed entries).

Member: apolipoprotein N-acyltransferase (EC 2.3.1.269). Genes: lnt (C10C_0617, A0A2R8FBG8)
  N-terminal S-1,2-diacyl-sn-glyceryl-L-cysteinyl-[lipoprotein] + a glycerophospholipid = N-acyl-S-1,2-diacyl-sn-glyceryl-L-cysteinyl-[lipoprotein] + a 2-acyl-sn-glycero-3-phospholipid + H(+) [RHEA:48228]

Pathway: lipoprotein biosynthesis (N-acyl transfer) (protein modification) in Chlamydia serpentis.
